Organism: Homo sapiens

Components:
ZBTB42 (Zinc finger and BTB domain-containing protein 42, UniProt B2RXF5)
PRMT9 (Protein arginine N-methyltransferase 9, UniProt Q6P2P2)
PNKD (Probable thioesterase PNKD, UniProt Q8N490)

hu.MAP: huMAP3_00619.1
Evidence: machine learning method evidence used in automatic assertion (ECO:0008004)

Complex: Predicted complex PNKD-PRMT9-ZBTB42
Complex Portal accession: CPX-15112